Organism: Beta vulgaris subsp. vulgaris
Source: MapMan bin assignment (MapMan store resource 534)

Genes assigned to this bin (1):
- alg63339.1

MapMan bin: Photosynthesis > photophosphorylation > chlororespiration > NADH dehydrogenase-like (NDH) complex > membrane subcomplex M > component NdhE
Identifier: 1.1.8.1.1.5
Parent bin: Photosynthesis > photophosphorylation > chlororespiration > NADH dehydrogenase-like (NDH) complex > membrane subcomplex M
